# Phagosome - Nematolebias whitei (Rio pearlfish)
KEGG pathway nwh04145
Organism: Nematolebias whitei (Rio pearlfish) (Eukaryotes > Animals > Fishes > other Teleostei)
Derived from the reference map by orthology, which does not show that the pathway is active here.
Class: Cellular Processes > Transport and catabolism

Phagocytosis is the process of taking in relatively large particles by a cell, and is a central mechanism in the tissue remodeling, inflammation, and defense against infectious agents. A phagosome is formed when the specific receptors on the phagocyte surface recognize ligands on the particle surface. After formation, nascent phagosomes progressively acquire digestive characteristics. This maturation of phagosomes involves regulated interaction with the other membrane organelles, including recycling endosomes, late endosomes and lysosomes. The fusion of phagosomes and lysosomes releases toxic products that kill most bacteria and degrade them into fragments. However, some bacteria have strategies to escape the bactericidal mechanisms associated with phagocytosis and survive within host phagocytes.

Interactions and regulation (reference wiring, genes placed by orthology)
- Key: -> activation, -| inhibition, => induced expression, =| repressed expression, --- binding, -+- dissociation, ..> indirect effect, -/- lost interaction, ... state change.
- the complex of eea1 + rab5ab group (rab5ab, rab5aa, rab5b, rab5c, 119423665 [RAB5C]) --- pik3c3
- the complex of dync1h1 group (dync1h1, dync1i1a, dync1li2, dync1li1, 119414639 [DYNC1I], 119419142 [DYNC1I]) + rab7a/si:dkey-13a21.4/119412539 [RAB7A] + 119410592 [RILP] --- the complex of tuba5 group (tuba5, 119417437 [TUBA], 119417452 [TUBA], 119417771 [TUBA], 119419563 [TUBA], 119419564 [TUBA], 119425953 [TUBA], 119428733 [TUBA], 119428886 [TUBA], 119429713 [TUBA], 119429714 [TUBA]) + tubb5 group (tubb5, tubb1, tubb4bl, tubb6, 119412945 [TUBB], 119415059 [TUBB], 119422322 [TUBB], 119425339 [TUBB], 119427781 [TUBB])
- tuba5 group --- tubb5 group

Genes
- pik3c3 (119415995): phosphatidylinositol 3-kinase catalytic subunit type 3 [K00914; EC 2.7.1.137]
- pikfyve (119418925): 1-phosphatidylinositol 3-phosphate 5-kinase [K00921; EC 2.7.1.150]
- 119407666: phosphatidylinositol 4,5-bisphosphate 3-kinase catalytic subunit alpha isoform [K00922; EC 2.7.1.153]
- 119411526: phosphatidylinositol 4,5-bisphosphate 3-kinase catalytic subunit beta isoform [K00922; EC 2.7.1.153]
- 119414520: phosphatidylinositol 4,5-bisphosphate 3-kinase catalytic subunit alpha isoform [K00922; EC 2.7.1.153]
- pik3cd (119417035): phosphatidylinositol 4,5-bisphosphate 3-kinase catalytic subunit delta isoform isoform X1 [K00922; EC 2.7.1.153]
- zgc:158659 (119425611): phosphatidylinositol 4,5-bisphosphate 3-kinase catalytic subunit alpha isoform [K00922; EC 2.7.1.153]
- alpi.2 (119407750): intestinal-type alkaline phosphatase [K01077; EC 3.1.3.1]
- alpi.1 (119407751): alkaline phosphatase, intestinal, tandem duplicate 1 isoform X1 [K01077; EC 3.1.3.1]
- alp3 (119411080): alkaline phosphatase, tissue-nonspecific isozyme [K01077; EC 3.1.3.1]
- alpl (119411669): alkaline phosphatase, tissue-nonspecific isozyme [K01077; EC 3.1.3.1]
- 119418540: cathepsin B-like [K01363; EC 3.4.22.1]
- ctsba (119430070): cathepsin B [K01363; EC 3.4.22.1]
- cts12 (119408037): procathepsin L [K01365; EC 3.4.22.15]
- 119413733: procathepsin L [K01365; EC 3.4.22.15]
- 119413787: procathepsin L [K01365; EC 3.4.22.15]
- 119413788: procathepsin L-like [K01365; EC 3.4.22.15]
- ctsl.1 (119427176): cathepsin L.1 [K01365; EC 3.4.22.15]
- ctss2.1 (119409270): cathepsin S, ortholog2, tandem duplicate 1 [K01368; EC 3.4.22.27]
- ctsk (119409271): cathepsin K [K01371; EC 3.4.22.38]
- napsa (119421517): napsin-A [K01379; EC 3.4.23.5]
- mmp9 (119417004): matrix metalloproteinase-9 [K01403; EC 3.4.24.35]
- dnm3a (119408017): dynamin 3a isoform X1 [K01528; EC 3.6.5.5]
- 119413738: dynamin-1 [K01528; EC 3.6.5.5]
- dnm3b (119414976): dynamin-3 [K01528; EC 3.6.5.5]
- dnm1a (119424612): dynamin-1a isoform X1 [K01528; EC 3.6.5.5]
- atp6v1h (119414706): V-type H+-transporting ATPase subunit H [K02144]
- 119420194: V-type proton ATPase catalytic subunit A [K02145; EC 7.1.2.2]
- 119426386: V-type proton ATPase catalytic subunit A [K02145; EC 7.1.2.2]
- atp6v1b2a (119413894): V-type proton ATPase subunit B, kidney isoform [K02147]
- atp6v1b2b (119424659): V-type proton ATPase subunit B, brain isoform [K02147]
- atp6v1c1a (119409539): V-type H+-transporting ATPase subunit C [K02148]
- atp6v1c1b (119425892): V-type H+-transporting ATPase subunit C [K02148]
- atp6v1c2 (119426953): V-type H+-transporting ATPase subunit C [K02148]
- atp6v1d (119418586): V-type H+-transporting ATPase subunit D [K02149]
- atp6v1e1a (119415627): V-type H+-transporting ATPase subunit E [K02150]
- atp6v1e1b (119428272): V-type H+-transporting ATPase subunit E [K02150]
- atp6v1f (119428087): V-type H+-transporting ATPase subunit F [K02151]
- atp6v1g1 (119424278): V-type H+-transporting ATPase subunit G [K02152]
- atp6v0e1 (119409093): V-type H+-transporting ATPase subunit e [K02153]
- tcirg1b (119408475): T cell immune regulator 1, ATPase H+ transporting V0 subunit a3b [K02154]
- atp6v0a2b (119413362): V-type proton ATPase 116 kDa subunit a [K02154]
- atp6v0a1a (119421913): V-type proton ATPase 116 kDa subunit a isoform X1 [K02154]
- 119423735: V-type proton ATPase 116 kDa subunit a1 [K02154]
- atp6v0a2a (119424471): V-type proton ATPase 116 kDa subunit a2 [K02154]
- atp6v0ca (119422194): V-type H+-transporting ATPase 16kDa proteolipid subunit [K02155]
- atp6v0cb (119423451): V-type H+-transporting ATPase 16kDa proteolipid subunit [K02155]
- 119407692: phosphatidylinositol 3-kinase regulatory subunit beta [K02649]
- 119413776: phosphatidylinositol 3-kinase regulatory subunit alpha [K02649]
- pik3r2 (119414965): phosphatidylinositol 3-kinase regulatory subunit beta [K02649]
- 119415016: phosphatidylinositol 3-kinase regulatory subunit gamma [K02649]
- pik3r1 (119424477): phosphatidylinositol 3-kinase regulatory subunit alpha isoform X1 [K02649]
- 119430464: phosphatidylinositol 3-kinase regulatory subunit gamma [K02649]
- atp6v0b (119414698): V-type H+-transporting ATPase 21kDa proteolipid subunit [K03661]
- atp6ap1b (119416696): V-type H+-transporting ATPase S1 subunit [K03662]
- atp6ap1a (119416865): V-type H+-transporting ATPase S1 subunit [K03662]
- 119422319: complement C3 [K03990]
- 119423085: complement C3-like [K03990]
- 119423086: complement C3-like [K03990]
- 119421630: ras-related C3 botulinum toxin substrate 1 [K04392]
- 119423806: ras-related C3 botulinum toxin substrate 1-like [K04392]
- 119423916: ras-related C3 botulinum toxin substrate 1 [K04392]
- 119423917: ras-related C3 botulinum toxin substrate 1-like [K04392]
- 119410122: dynactin subunit 1 [K04648]
- thbs3a (119409844): thrombospondin-3a isoform X1 [K04659]
- thbs4a (119413418): thrombospondin-4a [K04659]
- thbs2a (119417924): thrombospondin-2 [K04659]
- 119423522: thrombospondin-2-like [K04659]
- thbs4b (119424945): thrombospondin-4-B [K04659]
- 119430598: cartilage oligomeric matrix protein [K04659]
- cftr (119415888): cystic fibrosis transmembrane conductance regulator [K05031; EC 5.6.1.6]
- tlr1 (119408993): toll-like receptor 1 [K05398]
- tap1 (119409807): antigen peptide transporter 1 [K05653; EC 7.4.2.14]
- tap2t (119424192): antigen peptide transporter 2 [K05654; EC 7.4.2.14]
- tap2a (119425879): antigen peptide transporter 2a [K05654; EC 7.4.2.14]
- 119413782: actin, cytoplasmic 1 [K05692]
- actb2 (119421521): actin, cytoplasmic 2 [K05692]
- 119422439: actin, cytoplasmic 2 [K05692]
- 119415250: integrin beta-1 [K05719]
- syk (119424396): tyrosine-protein kinase SYK [K05855; EC 2.7.10.2]
- cd36 (119428249): platelet glycoprotein 4 [K06259]
- 119423483: integrin alpha-M-like [K06461]
- 119423484: integrin alpha-M-like [K06461]
- 119423972: LOW QUALITY PROTEIN: integrin alpha-M-like [K06461]
- itga2.2 (119413881): integrin alpha-2 [K06481]
- itga5 (119416620): integrin alpha-5 [K06484]
- itgav (119419410): integrin alpha-V [K06487]
- 119421897: integrin beta-3 [K06493]
- 119423638: integrin beta-3 [K06493]
- cd63 (119416623): CD63 antigen [K06497]
- 119410886: high affinity immunoglobulin epsilon receptor subunit alpha-like [K06498]
- lamp2 (119408403): lysosome-associated membrane glycoprotein 2 isoform X1 [K06528]
- spryd7b (119418908): SPRY domain-containing protein 7b [K06528]
- lamp1a (119422588): lysosome-associated membrane glycoprotein 1a [K06528]
- 119414260: macrophage mannose receptor 1-like [K06560]
- 119414261: macrophage mannose receptor 1-like [K06560]
- 119414263: macrophage mannose receptor 1 [K06560]
- mrc2 (119421237): C-type mannose receptor 2 [K06560]
- pla2r1 (119425567): secretory phospholipase A2 receptor [K06560]
- mrc1a (119426752): macrophage mannose receptor 1 [K06560]
- itgb5 (119419459): integrin beta 5 [K06588]
- 119425515: BOLA class I histocompatibility antigen, alpha chain BL3-7 [K06751]
- 119425528: major histocompatibility complex class I-related gene protein-like [K06751]
- 119425529: major histocompatibility complex class I-related gene protein-like [K06751]
- 119425618: major histocompatibility complex class I-related gene protein [K06751]
- 119425784: H-2 class I histocompatibility antigen, L-D alpha chain [K06751]
- 119416516: mamu class II histocompatibility antigen, DR alpha chain-like [K06752]
- 119429746: H-2 class II histocompatibility antigen, E-S beta chain-like [K06752]
- 119429750: H-2 class II histocompatibility antigen, E-S beta chain-like [K06752]
- sec61g (119426268): protein transport protein SEC61 subunit gamma and related proteins [K07342]
- 119417437: tubulin alpha-1A chain [K07374]
- 119417452: tubulin alpha-1B chain [K07374]
- tuba5 (119417489): tubulin alpha 5 [K07374]
- 119417771: tubulin alpha-1C chain [K07374]
- 119419563: tubulin alpha chain-like [K07374]
- 119419564: tubulin alpha-1A chain [K07374]
- 119425953: tubulin alpha-1B chain-like [K07374]
- 119428733: tubulin alpha-1C chain [K07374]
- 119428886: tubulin alpha chain [K07374]
- 119429713: tubulin alpha-1A chain-like [K07374]
- 119429714: tubulin alpha chain [K07374]
- tubb5 (119409338): tubulin beta-5 chain [K07375]
- tubb1 (119412433): tubulin beta-1 chain isoform X1 [K07375]
- 119412945: tubulin beta-1 chain [K07375]
- 119415059: tubulin beta-2A chain isoform X1 [K07375]
- tubb4bl (119421725): tubulin beta-4B chain [K07375]
- 119422322: tubulin beta-4B chain [K07375]
- 119425339: tubulin beta chain [K07375]
- tubb6 (119426363): tubulin, beta 6 class V [K07375]
- 119427781: tubulin beta-4B chain [K07375]
- 119422417: Ras-related C3 botulinum toxin substrate 2 [K07860]
- rab27a (119428392): Ras-related protein Rab-27A [K07885]
- rab27b (119424273): ras-related protein Rab-27B [K07886]
- rab5ab (119409622): RAB5A, member RAS oncogene family, b [K07887]
- rab5aa (119425663): RAB5A, member RAS oncogene family, a [K07887]
- rab5b (119418932): ras-related protein Rab-5B [K07888]
- rab5c (119421383): ras-related protein Rab-5C [K07889]
- 119423665: ras-related protein Rab-5C [K07889]
- rab7a (119411715): ras-related protein Rab-7a [K07897; EC 3.6.5.2]
- si:dkey-13a21.4 (119411737): ras-related protein rab7 [K07897; EC 3.6.5.2]
- 119412539: ras-related protein rab7 [K07897; EC 3.6.5.2]
- cyba (119428675): cytochrome b-245, alpha polypeptide [K08009]
- ncf2 (119426576): neutrophil cytosolic factor 2 [K08010]
- ncf1 (119420393): neutrophil cytosolic factor 1 [K08011]
- ncf4 (119422941): neutrophil cytosolic factor 4 [K08012]
- canx (119408383): calnexin isoform X1 [K08054]
- calr (119407835): calreticulin [K08057]
- calr3b (119414727): calreticulin 3b [K08057]
- pik3r4 (119409215): phosphoinositide 3-kinase regulatory subunit 4 [K08333; EC 2.7.11.1]
- becn1 (119423636): beclin [K08334]
- atg12 (119409968): ubiquitin-like protein ATG12 [K08336]
- atg7 (119412402): ubiquitin-like modifier-activating enzyme ATG7 [K08337]
- atg5 (119409856): autophagy-related protein 5 [K08339]
- gabarapa (119409360): GABA(A) receptor-associated protein [K08341]
- zgc:92606 (119409369): GABA(A) receptor-associated protein [K08341]
- gabarapl2 (119415524): GABA(A) receptor-associated protein [K08341]
- 119427370: GABA(A) receptor-associated protein [K08341]
- atg4da (119407594): cysteine protease ATG4D [K08342; EC 3.4.22.-]
- atg4c (119407714): cysteine protease ATG4C [K08342; EC 3.4.22.-]
- 119421068: cysteine protease ATG4D [K08342; EC 3.4.22.-]
- atg3 (119429165): ubiquitin-like-conjugating enzyme ATG3 [K08343]
- stx7l (119418113): syntaxin-7 [K08488]
- stx18 (119411687): syntaxin 18 [K08492]
- 119427504: synaptosomal-associated protein 23 isoform X1 [K08508]
- vamp7 (119409137): vesicle-associated membrane protein 7 [K08515]
- sec22bb (119407937): vesicle transport protein SEC22 [K08517]
- sec61b (119409435): protein transport protein SEC61 subunit beta [K09481]
- m6pr (119409708): cation-dependent mannose-6-phosphate receptor [K10089]
- 119429609: cation-dependent mannose-6-phosphate receptor [K10089]
- tlr18 (119409653): toll-like receptor 18 [K10159]
- tlr2 (119417310): toll-like receptor 2 [K10159]
- dync1h1 (119427833): cytoplasmic dynein 1 heavy chain 1 isoform X1 [K10413]
- 119414639: dynein, cytoplasmic 1, intermediate chain 2a [K10415]
- 119419142: dynein, cytoplasmic 1, intermediate chain 2a isoform X1 [K10415]
- dync1i1a (119425621): cytoplasmic dynein 1 intermediate chain 1 [K10415]
- dync1li2 (119422488): cytoplasmic dynein 1 light intermediate chain 2 isoform X1 [K10416]
- dync1li1 (119425827): cytoplasmic dynein 1 light intermediate chain 1 isoform X1 [K10416]
- dync2li1 (119412554): cytoplasmic dynein 2 light intermediate chain 1 [K10417]
- dynll2a (119411319): dynein light chain LC8-type [K10418]
- dynll1 (119413238): dynein light chain LC8-type [K10418]
- dynll2b (119420029): dynein light chain LC8-type [K10418]
- dynlrb1 (119412690): dynein light chain roadblock-type [K10419]
- 119415663: dynein light chain roadblock-type [K10419]
- dynlt1b (119418235): dynein light chain Tctex-type 1/3 [K10420]
- dynlt3 (119419210): dynein light chain Tctex-type 1/3 [K10420]
- 119428994: dynein light chain Tctex-type 1/3 [K10420]
- dctn2 (119412419): dynactin subunit 2 isoform X1 [K10424]
- dctn3 (119409857): dynactin subunit 3 [K10425]
- dctn4 (119408535): dynactin subunit 4 isoform X1 [K10426]
- dctn5 (119422163): dynactin subunit 5 [K10427]
- dctn6 (119430800): dynactin subunit 6 [K10428]
- map1lc3cl (119408430): microtubule-associated protein 1 light chain [K10435]
- map1lc3a (119412041): microtubule-associated protein 1 light chain [K10435]
- map1lc3b (119416139): microtubule-associated protein 1 light chain [K10435]
- map1lc3c (119422723): microtubule-associated protein 1 light chain [K10435]
- 119415466: aminopeptidase Ey [K11140; EC 3.4.11.2]
- 119415467: aminopeptidase Ey [K11140; EC 3.4.11.2]
- anpeplb (119415511): alanyl (membrane) aminopeptidase a [K11140; EC 3.4.11.2]
- 119426518: aminopeptidase N-like [K11140; EC 3.4.11.2]
- 119430170: aminopeptidase Ey-like [K11140; EC 3.4.11.2]
- hgs (119421693): hepatocyte growth factor-regulated tyrosine kinase substrate [K12182]
- eea1 (119416250): early endosome antigen 1 [K12478]
- nos1 (119413183): nitric oxide synthase, brain [K13240; EC 1.14.13.39]
- stx4 (119423558): syntaxin-4 [K13502]
- vamp2 (119420631): vesicle-associated membrane protein 2 [K13504]
- 119426011: vesicle-associated membrane protein 2 [K13504]
- vamp3 (119412614): vesicle-associated membrane protein 3 [K13505]
- stx12 (119426012): syntaxin-12 [K13813]
- coro1a (119421336): coronin-1A [K13882]
- 119410592: Rab-interacting lysosomal protein [K13883]
- marco (119419450): macrophage receptor with collagenous structure [K13884]
- scarb1 (119424788): scavenger receptor class B member 1 [K13885]
- 119425644: lysozyme C isoform X1 [K13915; EC 3.2.1.17]
- 119425647: lysozyme C [K13915; EC 3.2.1.17]
- 119425721: lysozyme C-like [K13915; EC 3.2.1.17]
- actr1b (119424948): actin related protein 1B [K16575]
- actr10 (119418093): actin-related protein 10 [K16576]
- thbs1b (119418329): thrombospondin 1 [K16857]
- 119427410: thrombospondin 1 [K16857]
- atg16l1 (119410816): autophagy-related protein 16-1 [K17890]
- rubcn (119430611): run domain Beclin-1 interacting and cysteine-rich containing protein [K19330]
- rabgef1l (119411272): Rab5 GDP/GTP exchange factor [K20131]
- 119413338: Rab5 GDP/GTP exchange factor [K20131]
- rabgef1 (119420468): Rab5 GDP/GTP exchange factor [K20131]
- osbpl1a (119408206): oxysterol-binding protein-related protein 1/2 [K20174]
- 119415067: oxysterol-binding protein-related protein 1/2 [K20174]
- 119416737: oxysterol-binding protein-related protein 1/2 [K20174]
- osbpl2b (119417111): oxysterol-binding protein-related protein 1/2 [K20174]
- vps11 (119420227): vacuolar protein sorting-associated protein 11 [K20179]
- vps16 (119428870): vacuolar protein sorting-associated protein 16 [K20180]
- vps18 (119418107): vacuolar protein sorting-associated protein 18 [K20181]
- vps33a (119413489): vacuolar protein sorting-associated protein 33A [K20182]
- vps39 (119427761): Vam6/Vps39-like protein vacuolar protein sorting-associated protein 39 [K20183]
- vps41 (119426754): vacuolar protein sorting-associated protein 41 [K20184]
- mon1a (119412157): vacuolar fusion protein MON1 [K20195]
- mon1bb (119412387): vacuolar fusion protein MON1 [K20195]
- atg16l2 (119410759): autophagy-related protein 16-2 [K20868]
- uvrag (119420717): UV radiation resistance-associated gene protein [K21249]
- cybb (119428872): NADPH oxidase 2 [K21421; EC 1.-.-.-]
- hvcn1 (119413570): voltage-gated hydrogen channel 1 [K22644]
- dnm2a (119421700): dynamin-3 isoform X1 [K23484; EC 3.6.5.5]
- 119423080: dynamin-2 [K23484; EC 3.6.5.5]
- bpifcl (119417303): bactericidal permeability-increasing protein [K25374]
- ccz1 (119423383): vacuolar fusion protein CCZ1, animal type [K27045]
- gapvd1 (119414051): GTPase-activating protein and VPS9 domain-containing protein 1 [K27566]
